Organism: Arabidopsis thaliana
Source: MapMan bin assignment (Mercator4 X4, Ensembl Plants 39)

Genes assigned to this bin (1):
- SPS1 (solanesyl diphosphate synthase 1)

MapMan bin: Coenzyme metabolism > prenylquinone synthesis > ubiquinone synthesis > SPS1/2 solanesyl diphosphate synthase
Identifier: 7.8.2.1
Parent bin: Coenzyme metabolism > prenylquinone synthesis > ubiquinone synthesis
